Organism: Candidatus Thiomargarita nelsonii. Proteins placed by automatic annotation (unreviewed entries).

Member: cytochrome-c oxidase (EC 7.1.1.9). Genes: PN36_16070 (A0A0A6PPG5)
  4 Fe(II)-[cytochrome c] + O2 + 8 H(+)(in) = 4 Fe(III)-[cytochrome c] + 2 H2O + 4 H(+)(out) [RHEA:11436]
Other members. Genes: THIOM_002850 (A0A0A6NYJ1), PN36_16085 (A0A0A6P7N1), THIOM_005732 (A0A176RSB7), THIOM_002847 (A0A176RZZ3)

Pathway: oxidative phosphorylation (energy metabolism) in Candidatus Thiomargarita nelsonii.
